Organism: Thermochaetoides thermophila DSM 1495. Proteins placed by automatic annotation (unreviewed entries).

Sub-pathway: GMP from XMP (L-Gln route)
Step 1 of 1: GMP synthase (glutamine-hydrolyzing) (EC 6.3.5.2). Genes: CTHT_0036600 (G0S7K1)
  XMP + L-glutamine + ATP + H2O = GMP + L-glutamate + AMP + diphosphate + 2 H(+) [RHEA:11680]

Pathway: GMP biosynthesis (purine metabolism) in Thermochaetoides thermophila DSM 1495.
